A KEGG organism pathway
Organism: Methanocella paludicola (Prokaryotes > Archaea > Methanobacteriota > Methanocella)
The steps and any description are KEGG's general ones. This genome's genes are matched to them by orthology.

Reactions
  Acetoacetyl-CoA => Acetyl-CoA. 2 Acetyl-CoA <=> CoA + Acetoacetyl-CoA (R00238, EC 2.3.1.9). Catalysed by acetyl-CoA C-acetyltransferase: MCP_2748.
  L-Lysine <=> D-Lysine (R00460, EC 5.1.1.10). Catalysed by amino-acid racemase: MCP_0433.
  Enzyme N6-(dihydrolipoyl)lysine => Enzyme N6-(lipoyl)lysine. Enzyme N6-(dihydrolipoyl)lysine + NAD+ <=> Enzyme N6-(lipoyl)lysine + NADH + H+ (R07618, EC 1.8.1.4). Catalysed by dihydrolipoyl dehydrogenase: pdhD (MCP_1720).
  L-Lysine <=> (3S)-3,6-Diaminohexanoate (R00461, EC 5.4.3.2). Catalysed by lysine 2,3-aminomutase: MCP_1919.
  (S)-5-Amino-3-oxohexanoic acid => Acetoacetate + L-3-Aminobutyryl-CoA. (S)-5-Amino-3-oxohexanoic acid + Acetyl-CoA <=> L-3-Aminobutyryl-CoA + Acetoacetate (R10564, EC 2.3.1.247). Catalysed by 3-keto-5-aminohexanoate cleavage enzyme: MCP_0231.

Name of this pathway: Lysine degradation - Methanocella paludicola
KEGG pathway mpd00310
Class: Metabolism > Amino acid metabolism
